Pathway: Ascorbate and aldarate metabolism - Quercus lobata (valley oak)
KEGG pathway qlo00053
Organism: Quercus lobata (valley oak) (Eukaryotes > Plants > Eudicots > Beech family)
Genes are placed on KEGG's reference pathway by orthology. The organism may not use every step.
Class: Metabolism > Carbohydrate metabolism

## Ascorbate biosynthesis, plants, fructose-6P => ascorbate (module M00114, complete in this genome)
1) D-Fructose 6-phosphate => D-Mannose 6-phosphate. D-Mannose 6-phosphate <=> D-Fructose 6-phosphate (R00772, EC 5.3.1.8). Catalysed by mannose-6-phosphate isomerase: 115965308, 115975790.
2) D-Mannose 6-phosphate <=> D-Mannose 1-phosphate (R01818, EC 5.4.2.8). Catalysed by phosphomannomutase: PMM (115958483).
3) D-Mannose 1-phosphate => GDP-mannose. GTP + D-Mannose 1-phosphate <=> Diphosphate + GDP-mannose (R00885, EC 2.7.7.13). Catalysed by mannose-1-phosphate guanylyltransferase: 115952358, 115953985, 115957468, 115957882, 115963505, 115976743.
4) GDP-mannose <=> GDP-L-galactose (R00889, EC 5.1.3.18). Catalysed by GDP-D-mannose 3', 5'-epimerase: GME (115980065).
5) GDP-L-galactose => beta-L-Galactose 1-phosphate. GDP-L-galactose + D-Mannose 1-phosphate <=> beta-L-Galactose 1-phosphate + GDP-mannose (R07678, EC 2.7.7.69). Catalysed by GDP-L-galactose phosphorylase: 115969402, 115969592, VTC5 (115955469), 115989746.
6) beta-L-Galactose 1-phosphate => L-Galactose. beta-L-Galactose 1-phosphate + H2O <=> L-Galactose + Orthophosphate (R07674, EC 3.1.3.93). Catalysed by inositol-phosphate phosphatase / L-galactose 1-phosphate phosphatase: VTC4 (115992494); inositol-phosphate phosphatase / L-galactose 1-phosphate phosphatase / histidinol-phosphatase: IMPL2 (115969608).
7) L-Galactose => L-Galactono-1,4-lactone. L-Galactose + NAD+ <=> L-Galactono-1,4-lactone + NADH + H+ (R07675, EC 1.1.1.316). Catalysed by L-galactose dehydrogenase: 115969021.
8) L-Galactono-1,4-lactone => Ascorbate. L-Galactono-1,4-lactone + 2 Ferricytochrome c <=> Ascorbate + 2 Ferrocytochrome c + 2 H+ (R00640, EC 1.3.2.3). Catalysed by L-galactono-1,4-lactone dehydrogenase: GLDH (115952607).

## UDP-GlcA biosynthesis, myo-inositol => GlcA => UDP-GlcA (module M00994, complete in this genome)
1) myo-Inositol => D-Glucuronate. myo-Inositol + Oxygen <=> D-Glucuronate + H2O (R01184, EC 1.13.99.1). Catalysed by inositol oxygenase: 115960102, 115960103, 115961419, 115961420, 115961426, 115961428, 115961429, MIOX5 (115977895), 115978651, 115956365, 115957773, 115957774, 115960101, 115991981.
2) D-Glucuronate <=> D-Glucuronate 1-phosphate. ATP + D-Glucuronate <=> ADP + D-Glucuronate 1-phosphate (R01476, EC 2.7.1.43). Catalysed by glucuronokinase: 115976568.
3) D-Glucuronate 1-phosphate => UDP-glucuronate. UTP + D-Glucuronate 1-phosphate <=> Diphosphate + UDP-glucuronate (R01381, EC 2.7.7.64). Catalysed by UDP-sugar pyrophosphorylase: USP (115960014).

## UDP-GlcA/GalA biosynthesis, UDP-Glc => UDP-GlcA => UDP-GalA (module M00999, complete in this genome)
1) UDP-glucose => UDP-glucuronate. UDP-glucose + H2O + 2 NAD+ <=> UDP-glucuronate + 2 NADH + 2 H+ (R00286, EC 1.1.1.22). Catalysed by UDPglucose 6-dehydrogenase: 115978885, 115966087, 115975556.
2) UDP-glucuronate <=> UDP-D-galacturonate (R01385, EC 5.1.3.6). Catalysed by UDP-glucuronate 4-epimerase: 115961027, GAE6 (115995203), GAE1 (115977339), 115972150, GAE4 (115957430).

## Further reactions
* D-Glucuronate <=> L-Gulonate. L-Gulonate + NADP+ <=> D-Glucuronate + NADPH + H+ (R01481, EC 1.1.1.2). Catalysed by alcohol dehydrogenase (NADP+): 115981780, 115952185, 115953399, 115953665, 115954315.
* L-Gulono-1,4-lactone => L-xylo-Hexulonolactone. L-Gulono-1,4-lactone + Oxygen <=> L-xylo-Hexulonolactone + Hydrogen peroxide (R03184, EC 1.1.3.8). Catalysed by L-gulonolactone oxidase: GULLO3 (115969929), 115954459, 115954461, 115956976.
* D-Glucuronolactone <=> D-Glucarate. D-Glucuronolactone + NAD+ + 2 H2O <=> D-Glucarate + NADH + H+ (R02957, EC 1.2.1.3). Catalysed by aldehyde dehydrogenase (NAD+): ALDH3H1 (115960009), 115976689, ALDH3F1 (115994983), 115963329, 115963473, 115979437, 115979478, 115982666, 115975559, 115975571, 115975597, 115975614; aldehyde dehydrogenase family 7 member A1: ALDH7B4 (115968409).
* 2,5-Dioxopentanoate <=> 2-Oxoglutarate. 2,5-Dioxopentanoate + NADP+ + H2O <=> 2-Oxoglutarate + NADPH + H+ (R00264, EC 1.2.1.3). Catalysed by aldehyde dehydrogenase (NAD+): ALDH3H1, 115976689, ALDH3F1, 115963329, 115963473, 115979437, 115979478, 115982666, 115975559, 115975571, 115975597, 115975614.
* Ascorbate => Dehydroascorbate. Oxygen + 2 Ascorbate <=> 2 Dehydroascorbate + 2 H2O (R00068, EC 1.10.3.3). Catalysed by L-ascorbate oxidase: 115976749, 115974362, 115974599, 115974675.
* Dehydroascorbate <=> Ascorbate. Dehydroascorbate + 2 Glutathione <=> Glutathione disulfide + Ascorbate (R01108, EC 1.8.5.1). Catalysed by glutathione dehydrogenase/transferase: 115967123, 115955933, 115975953.
* Monodehydroascorbate => Ascorbate. NAD+ + 2 Ascorbate <=> NADH + 2 Monodehydroascorbate + H+ (R00095, EC 1.6.5.4). Catalysed by monodehydroascorbate reductase (NADH): MDAR4 (115976639), 115953401, 115953487, MDAR6 (115971897).
* Ascorbate => Dehydroascorbate. Ascorbate + 2 Ferricytochrome c <=> Dehydroascorbate + 2 Ferrocytochrome c + 2 H+ (R07679, EC 1.3.2.3). Catalysed by L-galactono-1,4-lactone dehydrogenase: GLDH.
* Ascorbate => Monodehydroascorbate. 2 Ascorbate + Hydrogen peroxide <=> 2 Monodehydroascorbate + 2 H2O (R09540, EC 1.11.1.11). Catalysed by L-ascorbate peroxidase: 115960304, 115994468, APX3 (115968592), 115953030, 115988749, APX6 (115974948).
* GDP-mannose <=> GDP-L-gulose (R07672, EC 5.1.3.18). Catalysed by GDP-D-mannose 3', 5'-epimerase: GME.
* GDP-L-gulose <=> GDP-L-galactose (R07673, EC 5.1.3.-). Catalysed by GDP-D-mannose 3', 5'-epimerase: GME.
* L-Galactonate <=> D-Galacturonate. L-Galactonate + NADP+ <=> D-Galacturonate + NADPH + H+ (R07676, EC 1.1.1.365). Catalysed by D-galacturonate reductase: 115979225, 115982098.

## Compounds on the reference map, across all species
Pyruvate; 2-Oxoglutarate; UDP-glucose; Ascorbate; GDP-mannose; myo-Inositol; UDP-glucuronate; D-Glucuronate; D-Arabinose; D-Xylulose 5-phosphate; L-Arabinose; D-Galacturonate; 2,5-Dioxopentanoate; L-Arabinonate; D-Tagaturonate; UDP-D-galacturonate; 3-Dehydro-L-gulonate; D-Arabinono-1,4-lactone; 5-Dehydro-4-deoxy-D-glucarate; 2-Dehydro-3-deoxy-L-arabinonate; L-Gulonate; D-Glucarate; D-Arabinonate; D-Galactarate; L-Gulono-1,4-lactone; Monodehydroascorbate; L-Ribulose 5-phosphate; L-Arabinono-1,4-lactone; L-Galactono-1,4-lactone; 2-Hydroxy-3-oxopropanoate; Threonate; L-Galactose; GDP-L-galactose; D-Glucuronolactone; beta-D-Glucuronoside; 3-Dehydro-L-threonate; L-xylo-Hexulonolactone; L-Xylulose 5-phosphate; 2-Dehydro-3-deoxy-D-xylonate; 2-Dehydro-3-deoxy-D-glucarate; 1-Phospho-alpha-D-galacturonate; (4R,5S)-4,5,6-Trihydroxy-2,3-dioxohexanoate; D-Glucuronate 1-phosphate; L-Xylonate; L-Lyxonate; Dehydroascorbate; Dehydro-D-arabinono-1,4-lactone; 3-Dehydro-L-gulonate 6-phosphate; L-Gulose; L-Gulose 1-phosphate; GDP-L-gulose; beta-L-Galactose 1-phosphate; L-Galactonate; L-Ascorbate 6-phosphate; D-Galactaro-1,5-lactone; D-Galactaro-1,4-lactone; L-Galactono-1,5-lactone

## Modules complete in this genome
* Ascorbate biosynthesis, plants, fructose-6P => ascorbate (M00114)
* UDP-GlcA/GalA biosynthesis, UDP-Glc => UDP-GlcA => UDP-GalA (M00999)
* UDP-GlcA biosynthesis, myo-inositol => GlcA => UDP-GlcA (M00994)

## Related pathways
* Citrate cycle (TCA cycle); Pentose and glucuronate interconversions; Fructose and mannose metabolism; Amino sugar and nucleotide sugar metabolism; Glyoxylate and dicarboxylate metabolism
